One subsystem of AGORA2 Reyranella massiliensis 521, a genome-scale metabolic model of Reyranella massiliensis 521, version 2.01: 45 reactions and 64 genes.

reaction | equation | compartment | EC | gene rule | PMID
Adenylate Kinase | AMP + ATP <=> 2 ADP | cytosol | 2.7.4.3 | BN60_RS05645 | -
Adenylate Cyclase | ATP => 3,5-cyclic AMP(1-) + Diphosphate | cytosol | 4.6.1.1 | (BN60_RS01250 or BN60_RS01020 or BN60_RS02710 or BN60_RS04670 or BN60_RS04070 or BN60_RS29145 or BN60_RS19230 or BN60_RS28580 or BN60_RS03990 or BN60_RS19115 or BN60_RS24475 or BN60_RS29220 or BN60_RS27975 or BN60_RS21315 or BN60_RS02250 or BN60_RS22505 or BN60_RS14130 or BN60_RS28615 or BN60_RS12855 or BN60_RS02545 or BN60_RS04415 or BN60_RS20975 or BN60_RS24680 or BN60_RS28575 or BN60_RS27905 or BN60_RS04375) or (BN60_RS14130 or BN60_RS28615 or BN60_RS12855 or BN60_RS22505 or BN60_RS02250 or BN60_RS27975 or BN60_RS21315 or BN60_RS19115 or BN60_RS24475 or BN60_RS29220 or BN60_RS28580 or BN60_RS03990 or BN60_RS02710 or BN60_RS01020 or BN60_RS04670 or BN60_RS19230 or BN60_RS29145 or BN60_RS04070 or BN60_RS01250 or BN60_RS04375 or BN60_RS28575 or BN60_RS27905 or BN60_RS24680 or BN60_RS02545 or BN60_RS04415 or BN60_RS20975) | -
Adenosine Kinase | Adenosine + ATP => ADP + AMP + H+ | cytosol | 2.7.1.20, 2.7.1.74 | - | -
ADPribose Diphosphatase | ADPribose + H2O => AMP + 2 H+ + alpha-D-Ribose 5-phosphate | cytosol | 3.6.1.13 | BN60_RS16700 or BN60_RS10150 | -
Adenylosuccinate Synthase | L-aspartate + GTP + IMP => N6-(1,2-Dicarboxyethyl)-AMP + GDP + 2 H+ + phosphate | cytosol | 6.3.4.4 | BN60_RS13890 | -
AMP nucleosidase | AMP + H2O => Adenine + alpha-D-Ribose 5-phosphate | cytosol | 3.2.2.4 | BN60_RS11970 | -
adenine deaminase | Adenine + H2O + H+ => Hypoxanthine + Ammonium | cytosol | 3.5.4.2 | BN60_RS19585 | -
hypoxanthine dehydrogenase | H2O + Hypoxanthine + NAD+ => H+ + NADH + Xanthine | cytosol | 1.17.1.4 | BN60_RS24355 or (BN60_RS26860 or BN60_RS10425 or BN60_RS27140 or BN60_RS13985) or (BN60_RS27135 or BN60_RS10415 or BN60_RS26855 or BN60_RS13980) or (BN60_RS26860 or BN60_RS10420 or BN60_RS13985 or BN60_RS27135) | -
Purine-Nucleoside Phosphorylase (Xanthosine) | phosphate + xanthosine <=> alpha-D-Ribose 1-phosphate + Xanthine | cytosol | 2.4.2.-, 2.4.2.1 | BN60_RS21360 | -
Purine-Nucleoside Phosphorylase (Adenosine) | Adenosine + phosphate <=> Adenine + alpha-D-Ribose 1-phosphate | cytosol | 2.4.2.1 | BN60_RS21360 | -
3, 5-Bisphosphate Nucleotidase | H2O + adenosine 3,5-bismonophosphate(4-) => AMP + phosphate | cytosol | 3.1.3.7, 3.1.3.97 | BN60_RS05725 | -
Cytidylate Kinase (CMP) | ATP + CMP <=> ADP + CDP | cytosol | 2.7.4.14, 2.7.4.25 | BN60_RS26810 | -
Nucleoside-Diphosphate Kinase (ATP:CDP) | ATP + CDP <=> ADP + CTP | cytosol | 2.7.4.6 | BN60_RS12120 | -
dCTP deaminase | CTP + H2O + H+ => Ammonium + UTP | cytosol | 3.5.4.13 | BN60_RS17755 | -
CTP Synthase (NH3) | ATP + Ammonium + UTP => ADP + CTP + 2 H+ + phosphate | cytosol | 6.3.4.2 | BN60_RS23170 or BN60_RS10645 | -
Nucleoside-Diphosphate Kinase (ATP:UDP) | ATP + UDP <=> ADP + UTP | cytosol | 2.7.4.6 | BN60_RS12120 | -
Ribonucleoside-Diphosphate Reductase (CDP) | CDP + Reduced thioredoxin => dCDP + H2O + Oxidized thioredoxin | cytosol | 1.17.4.1 | BN60_RS25040 or BN60_RS25035 | -
Cytidylate Kinase (dCMP) | ATP + dCMP <=> ADP + dCDP | cytosol | 2.7.4.13, 2.7.4.14, 2.7.4.25 | BN60_RS26810 | -
Nucleoside-Diphosphate Kinase (ATP:dCDP) | ATP + dCDP <=> ADP + dCTP | cytosol | 2.7.4.6 | BN60_RS12120 | -
dCTP deaminase | dCTP + H2O + H+ => dUTP + Ammonium | cytosol | 3.5.4.13 | BN60_RS17755 | -
Nucleoside-Diphosphate Kinase (ATP:dUDP) | ATP + dUDP <=> ADP + dUTP | cytosol | 2.7.4.6 | BN60_RS12120 | -
Deoxyadenosine Deaminase | 2-deoxyadenosine + H2O + H+ => Deoxyinosine + Ammonium | cytosol | 3.5.4.4 | BN60_RS21345 or BN60_RS23825 | -
Deoxyguanylate Kinase (dGMP:ATP) | ATP + dGMP <=> ADP + dGDP | cytosol | 2.7.4.12, 2.7.4.13, 2.7.4.8 | BN60_RS25690 or BN60_RS12230 | -
Nucleoside-Diphosphate Kinase (ATP:dGDP) | ATP + dGDP <=> ADP + dGTP | cytosol | 2.7.4.6 | BN60_RS12120 | -
Nucleoside triphosphate tripolyhydrolase | dGTP + H2O => Deoxyguanosine + triphosphate(5-) | cytosol | 3.1.5.1 | BN60_RS02425 | -
adenylate kinase (Inorganic triphosphate) | AMP + triphosphate(5-) <=> ADP + Diphosphate | cytosol | 2.7.4.3 | BN60_RS05645 | -
DTMP Kinase | ATP + dTMP => ADP + dTDP | cytosol | 2.7.4.12, 2.7.4.13, 2.7.4.9 | BN60_RS10460 | -
Nucleoside-Diphosphate Kinase (ATP:dTDP) | ATP + dTDP <=> ADP + dTTP | cytosol | 2.7.4.6 | BN60_RS12120 | -
Deoxyuridine Phosphorylase | Deoxyuridine + phosphate <=> 2-Deoxy-D-ribose 1-phosphate + uracil | cytosol | 2.4.2.1, 2.4.2.2, 2.4.2.3, 2.4.2.4 | BN60_RS21360 | -
IMP Dehydrogenase | H2O + IMP + NAD+ => H+ + NADH + Xanthosine 5-phosphate | cytosol | 1.1.1.205 | BN60_RS07820 or BN60_RS22705 or BN60_RS22635 | -
GMP Synthase | ATP + L-glutamine + H2O + Xanthosine 5-phosphate => AMP + L-glutamate + GMP + 2 H+ + Diphosphate | cytosol | 6.3.5.2 | BN60_RS05290 | -
Guanylate Kinase (GMP:ATP) | ATP + GMP <=> ADP + GDP | cytosol | 2.7.4.8 | BN60_RS25690 or BN60_RS12230 | -
guanylate kinase (GMPdATP) | dATP + GMP <=> dADP + GDP | cytosol | 2.7.4.8 | BN60_RS25690 or BN60_RS12230 | -
Nucleoside-Diphosphate Kinase (ATP:dADP) | ATP + dADP <=> ADP + dATP | cytosol | 2.7.4.6 | BN60_RS12120 | -
ATP:AMP Phosphotransferase Ec:2.7.4.11 | ATP + dAMP(2-) <=> ADP + dADP | cytosol | 2.7.4.11 | BN60_RS05645 | -
Nucleoside-Diphosphate Kinase (ATP:GDP) | ATP + GDP <=> ADP + GTP | cytosol | 2.7.4.6 | BN60_RS12120 | -
guanosine-3,5-bis(diphosphate) 3-diphosphatase | H2O + Guanosine 3,5-bis(diphosphate) => GDP + Diphosphate | cytosol | 3.1.7.2 | BN60_RS14895 | -
Ribonucleoside-Diphosphate Reductase (ADP) | ADP + Reduced thioredoxin => dADP + H2O + Oxidized thioredoxin | cytosol | 1.17.4.1 | BN60_RS25040 or BN60_RS25035 | -
Ribonucleoside-Diphosphate Reductase (GDP) | GDP + Reduced thioredoxin => dGDP + H2O + Oxidized thioredoxin | cytosol | 1.17.4.1 | BN60_RS25040 or BN60_RS25035 | -
Ribonucleoside-Diphosphate Reductase (UDP) | Reduced thioredoxin + UDP => dUDP + H2O + Oxidized thioredoxin | cytosol | 1.17.4.1 | BN60_RS25040 or BN60_RS25035 | -
Sulfate Adenylyltransferase | ATP + H+ + sulfate => 5-adenylyl sulfate(2-) + Diphosphate | cytosol | 2.7.7.4 | BN60_RS16840 or BN60_RS16845 | -
Adenylyl-Sulfate Kinase | 5-adenylyl sulfate(2-) + ATP => ADP + H+ + Phosphoadenosine phosphosulfate | cytosol | 2.7.1.25 | BN60_RS16845 | -
UMP Kinase | ATP + UMP <=> ADP + UDP | cytosol | 2.7.4.14, 2.7.4.22, 2.7.4.4 | - | -
ITPcytidine 5-phosphotransferase | Cytidine + ITP(3-) => CMP + H+ + IDP(3-) | cytosol | 2.7.4.14 | BN60_RS26810 | -
Nucleoside-Diphosphate Kinase (ATP:IDP) | ATP + IDP(3-) <=> ADP + ITP(3-) | cytosol | 2.7.4.6 | BN60_RS12120 | -

Genes: BN60_RS19585, BN60_RS05645, BN60_RS01250, BN60_RS01020, BN60_RS02710, BN60_RS04670, BN60_RS04070, BN60_RS29145, BN60_RS19230, BN60_RS28580, BN60_RS03990, BN60_RS19115, BN60_RS24475, BN60_RS29220, BN60_RS27975, BN60_RS21315, BN60_RS02250, BN60_RS22505, BN60_RS14130, BN60_RS28615, BN60_RS12855, BN60_RS02545, BN60_RS04415, BN60_RS20975, BN60_RS24680, BN60_RS28575, BN60_RS27905, BN60_RS04375, BN60_RS16700, BN60_RS10150, BN60_RS16845, BN60_RS13890, BN60_RS11970, BN60_RS05725, BN60_RS23170, BN60_RS10645, BN60_RS26810, BN60_RS21345, BN60_RS23825, BN60_RS17755, BN60_RS25690, BN60_RS12230, BN60_RS10460, BN60_RS21360, BN60_RS05290, BN60_RS24355, BN60_RS26860, BN60_RS10425, BN60_RS27140, BN60_RS13985, BN60_RS27135, BN60_RS10415, BN60_RS26855, BN60_RS13980, BN60_RS10420, BN60_RS07820, BN60_RS22705, BN60_RS22635, BN60_RS12120, BN60_RS02425, BN60_RS14895, BN60_RS25040, BN60_RS25035, BN60_RS16840

Subsystem: Nucleotide interconversion